Pentose phosphate pathway in Acinetobacter tandoii DSM 14970 = CIP 107469

Class: Carbohydrate degradation. Proteins placed by automatic annotation (unreviewed entries).

Sub-pathway: D-ribose 5-phosphate from D-ribulose 5-phosphate (non-oxidative stage)
Step 1 of 1: ribose-5-phosphate isomerase (EC 5.3.1.6). Genes: rpiA (I593_02775, R9AUR3)
  aldehydo-D-ribose 5-phosphate = D-ribulose 5-phosphate [RHEA:14657]

Sub-pathway: D-glyceraldehyde 3-phosphate and beta-D-fructose 6-phosphate from D-ribose 5-phosphate and D-xylulose 5-phosphate (non-oxidative stage)
Step 2 of 3: transaldolase (EC 2.2.1.2). Genes: I593_01252 (R9B7Z5)
  D-sedoheptulose 7-phosphate + D-glyceraldehyde 3-phosphate = D-erythrose 4-phosphate + beta-D-fructose 6-phosphate [RHEA:17053]
